Organism: Acetobacter persici. Proteins placed by automatic annotation (unreviewed entries).

Sub-pathway: FAD from FMN
Step 1 of 1: FAD synthase (EC 2.7.7.2); riboflavin kinase (EC 2.7.1.26). Genes: DmAi_01440 (A0A6V8I9P7)
  FMN + ATP + H(+) = FAD + diphosphate [RHEA:17237]
  riboflavin + ATP = FMN + ADP + H(+) [RHEA:14357]

Pathway: FAD biosynthesis (cofactor biosynthesis) in Acetobacter persici.
